L-histidine degradation into L-glutamate in Fasciola gigantica

Class: Amino-acid degradation. Proteins placed by automatic annotation (unreviewed entries).

Sub-pathway: N-formimidoyl-L-glutamate from L-histidine
Step 3 of 3: imidazolonepropionase (EC 3.5.2.7). Genes: FGIG_11415 (A0A504Y8L8)
  4-imidazolone-5-propanoate + H2O = N-formimidoyl-L-glutamate [RHEA:23660]
